Coenzyme metabolism > chlorophyll metabolism > chlorophyll biosynthesis
Acer truncatum, MapMan bin assignment (PLAZA 5.0)

Identifier: 7.13.1
Parent bin: Coenzyme metabolism > chlorophyll metabolism
Child terms with annotated genes: Coenzyme metabolism > chlorophyll metabolism > chlorophyll biosynthesis > magnesium-chelatase complex (4); Coenzyme metabolism > chlorophyll metabolism > chlorophyll biosynthesis > Mg-protoporphyrin IX O-methyltransferase (CHLM) (1); Coenzyme metabolism > chlorophyll metabolism > chlorophyll biosynthesis > Mg-protoporphyrin IX monomethylester cyclase complex (2); Coenzyme metabolism > chlorophyll metabolism > chlorophyll biosynthesis > protochlorophyllide oxidoreductase (POR) activities (4); Coenzyme metabolism > chlorophyll metabolism > chlorophyll biosynthesis > chlorophyll synthase (CHLG) (1); Coenzyme metabolism > chlorophyll metabolism > chlorophyll biosynthesis > chlorophyllide a oxygenase (CAO) (1); Coenzyme metabolism > chlorophyll metabolism > chlorophyll biosynthesis > divinyl chlorophyllide-a 8-vinyl-reductase (DVR) (1); Coenzyme metabolism > chlorophyll metabolism > chlorophyll biosynthesis > de novo phytyl-diphosphate biosynthesis (2)

Coenzyme metabolism > chlorophyll metabolism > chlorophyll biosynthesis > magnesium-chelatase complex (4):
Atru.chr1.1096, Atru.chr10.1729, Atru.chr3.1492, Atru.chr3.2626

Coenzyme metabolism > chlorophyll metabolism > chlorophyll biosynthesis > Mg-protoporphyrin IX O-methyltransferase (CHLM) (1):
- Atru.chr6.1910

Coenzyme metabolism > chlorophyll metabolism > chlorophyll biosynthesis > Mg-protoporphyrin IX monomethylester cyclase complex (2):
Atru.chr1.1539 Atru.chr10.2368

Coenzyme metabolism > chlorophyll metabolism > chlorophyll biosynthesis > protochlorophyllide oxidoreductase (POR) activities (4):
Atru.chr2.2747, Atru.chr3.2383, Atru.chr6.3012, Atru.chr9.689

Coenzyme metabolism > chlorophyll metabolism > chlorophyll biosynthesis > chlorophyll synthase (CHLG) (1):
- Atru.chr8.2269

Coenzyme metabolism > chlorophyll metabolism > chlorophyll biosynthesis > chlorophyllide a oxygenase (CAO) (1):
- Atru.chr13.1487

Coenzyme metabolism > chlorophyll metabolism > chlorophyll biosynthesis > divinyl chlorophyllide-a 8-vinyl-reductase (DVR) (1):
Atru.BG.87.p

Coenzyme metabolism > chlorophyll metabolism > chlorophyll biosynthesis > de novo phytyl-diphosphate biosynthesis (2):
- Atru.chr3.2914
- Atru.chr9.246
